Phosphatidylglycerol biosynthesis in Parasutterella muris

Class: Phospholipid metabolism. Proteins placed by automatic annotation (unreviewed entries).

Sub-pathway: phosphatidylglycerol from CDP-diacylglycerol
Step 2 of 2: phosphatidylglycerophosphatase (EC 3.1.3.27). Genes: E5987_02860 (A0A6L6YF54)
  a 1,2-diacyl-sn-glycero-3-phospho-(1'-sn-glycero-3'-phosphate) + H2O = a 1,2-diacyl-sn-glycero-3-phospho-(1'-sn-glycerol) + phosphate [RHEA:33751]
